Inositol phosphate metabolism - Methanoplanus endosymbiosus
KEGG pathway mend00562
Organism: Methanoplanus endosymbiosus (Prokaryotes > Archaea > Methanobacteriota > Methanoplanus)
The steps and any description are KEGG's general ones. This genome's genes are matched to them by orthology.
Class: Metabolism > Carbohydrate metabolism

## Reactions
- 1D-myo-Inositol 3-phosphate => myo-Inositol. 1D-myo-Inositol 3-phosphate + H2O <=> myo-Inositol + Orthophosphate (R01187, EC 3.1.3.25). Catalysed by myo-inositol-1(or 4)-monophosphatase: L6E24_13905.
- Inositol 1-phosphate => myo-Inositol. Inositol 1-phosphate + H2O <=> myo-Inositol + Orthophosphate (R01185, EC 3.1.3.25). Catalysed by myo-inositol-1(or 4)-monophosphatase: L6E24_13905.
- Glycerone phosphate => D-Glyceraldehyde 3-phosphate. D-Glyceraldehyde 3-phosphate <=> Glycerone phosphate (R01015, EC 5.3.1.1). Catalysed by triosephosphate isomerase (TIM): tpiA (L6E24_10825).
- myo-Inositol 4-phosphate => myo-Inositol. myo-Inositol 4-phosphate + H2O <=> myo-Inositol + Orthophosphate (R01186, EC 3.1.3.25). Catalysed by myo-inositol-1(or 4)-monophosphatase: L6E24_13905.
